Methionine biosynthesis in Caldivirga maquilingensis IC-167

Genome GCF_000018305.1 (Crenarchaeota); 4 of 10 orthologous groups present.

- ThrA, Homoserine dehydrogenase (COG0460; EC 1.1.1.3): CMAQ_RS03725 (WP_012185787.1, 340 aa)
- MetC, Cystathionine gamma-synthase (COG0626; EC 2.5.1.48): CMAQ_RS07005 (WP_012186409.1, 385 aa)
- MetE, Methionine synthase II (cobalamin-independent) (COG0620; EC 2.1.1.14): CMAQ_RS02975 (WP_012185646.1, 388 aa), CMAQ_RS05010 (WP_156769842.1, 382 aa)
- MetK2, Archaeal S-adenosylmethionine synthetase (COG1812; EC 2.5.1.6): CMAQ_RS04410 (WP_012185919.1, 408 aa)
Not found in this genome: MetA (COG1897), MET2 (COG2021), MET17 (COG2873), MetH1 (COG0646), MetH2 (COG1410), MetK (COG0192)
